O-Antigen nucleotide sugar biosynthesis - Archaeoglobus fulgidus DSM 8774
KEGG pathway afg00541
Organism: Archaeoglobus fulgidus DSM 8774 (Prokaryotes > Archaea > Methanobacteriota > Archaeoglobus)
The steps and any description are KEGG's general ones. This genome's genes are matched to them by orthology.
Class: Metabolism > Glycan biosynthesis and metabolism

dTDP-L-Rha biosynthesis, Glc-1P => dTDP-L-Rha (module M00793, complete in this genome)
1. D-Glucose 1-phosphate => dTDP-glucose. dTTP + D-Glucose 1-phosphate <=> Diphosphate + dTDP-glucose (R02328, EC 2.7.7.24). Catalysed by glucose-1-phosphate thymidylyltransferase: AFULGI_00002280, AFULGI_00003220.
2. dTDP-glucose => dTDP-4-oxo-6-deoxy-D-glucose. dTDP-glucose <=> dTDP-4-oxo-6-deoxy-D-glucose + H2O (R06513, EC 4.2.1.46). Catalysed by dTDP-glucose 4,6-dehydratase: AFULGI_00003210.
3. dTDP-4-oxo-6-deoxy-D-glucose <=> dTDP-4-dehydro-beta-L-rhamnose (R06514, EC 5.1.3.13). Catalysed by dTDP-4-dehydrorhamnose 3,5-epimerase: AFULGI_00003190.
4. dTDP-4-dehydro-beta-L-rhamnose => dTDP-L-rhamnose. dTDP-L-rhamnose + NADP+ <=> dTDP-4-dehydro-beta-L-rhamnose + NADPH + H+ (R02777, EC 1.1.1.133). Catalysed by dTDP-4-dehydrorhamnose reductase: AFULGI_00003200.

Further reactions
- UDP-glucose => UDP-glucuronate. UDP-glucose + H2O + 2 NAD+ <=> UDP-glucuronate + 2 NADH + 2 H+ (R00286, EC 1.1.1.22). Catalysed by UDPglucose 6-dehydrogenase: AFULGI_00002980, AFULGI_00006710.
- D-Mannose 1-phosphate <=> GDP-mannose. GTP + D-Mannose 1-phosphate <=> Diphosphate + GDP-mannose (R00885, EC 2.7.7.13). Catalysed by mannose-1-phosphate guanylyltransferase / mannose-6-phosphate isomerase: AFULGI_00011930.

Modules complete in this genome
- dTDP-L-Rha biosynthesis, Glc-1P => dTDP-L-Rha (M00793)
